Malonyl-CoA biosynthesis in Trichoderma parareesei

Class: Lipid metabolism. Proteins placed by automatic annotation (unreviewed entries).

Sub-pathway: malonyl-CoA from acetyl-CoA
Step 1 of 1: biotin carboxylase (EC 6.3.4.14); acetyl-CoA carboxylase (EC 6.4.1.2). Genes: A9Z42_0029460 (A0A2H2Z4F2)
  N(6)-biotinyl-L-lysyl-[protein] + hydrogencarbonate + ATP = N(6)-carboxybiotinyl-L-lysyl-[protein] + ADP + phosphate + H(+) [RHEA:13501]
  hydrogencarbonate + acetyl-CoA + ATP = malonyl-CoA + ADP + phosphate + H(+) [RHEA:11308]
